Pathway: Histidine metabolism - Staphylococcus ureilyticus
KEGG pathway sury00340
Organism: Staphylococcus ureilyticus (Prokaryotes > Bacteria > Bacilli > Staphylococcus)
Projected from a reference pathway through KEGG orthologs, so not all of it need apply to this organism.
Class: Metabolism > Amino acid metabolism

[Histidine degradation, histidine => N-formiminoglutamate => glutamate (module M00045, complete in this genome)]
1) L-Histidine => Urocanate. L-Histidine <=> Urocanate + Ammonia (R01168, EC 4.3.1.3). Catalysed by histidine ammonia-lyase: hutH (MUA21_00045).
2) Urocanate => 4-Imidazolone-5-propanoate. 4-Imidazolone-5-propanoate <=> Urocanate + H2O (R02914, EC 4.2.1.49). Catalysed by urocanate hydratase: hutU (MUA21_09860).
3) 4-Imidazolone-5-propanoate => N-Formimino-L-glutamate. 4-Imidazolone-5-propanoate + H2O <=> N-Formimino-L-glutamate (R02288, EC 3.5.2.7). Catalysed by imidazolonepropionase: hutI (MUA21_09855).
4) N-Formimino-L-glutamate => N-Formyl-L-glutamate. Reaction R02286. No gene is listed for this step.
5) N-Formyl-L-glutamate => L-Glutamate. Reaction R00525. No gene is listed for this step.
Alternative to steps 4-5: N-Formimino-L-glutamate => L-Glutamate. N-Formimino-L-glutamate + H2O <=> L-Glutamate + Formamide (R02285, EC 3.5.3.8). Catalysed by formiminoglutamase: hutG (MUA21_09875).

[Histidine biosynthesis, PRPP => histidine (module M00026, partly present)]
1) 5-Phospho-alpha-D-ribose 1-diphosphate <=> 1-(5-Phospho-D-ribosyl)-ATP. 1-(5-Phospho-D-ribosyl)-ATP + Diphosphate <=> ATP + 5-Phospho-alpha-D-ribose 1-diphosphate (R01071, EC 2.4.2.17). Catalysed by ATP phosphoribosyltransferase: hisG (MUA21_10575).
2) 1-(5-Phospho-D-ribosyl)-ATP => Phosphoribosyl-AMP. 1-(5-Phospho-D-ribosyl)-ATP + H2O <=> Phosphoribosyl-AMP + Diphosphate (R04035, EC 3.6.1.31). Catalysed by phosphoribosyl-AMP cyclohydrolase / phosphoribosyl-ATP pyrophosphohydrolase: hisIE (MUA21_10610).
3) Phosphoribosyl-AMP => 5-(5-Phospho-D-ribosylaminoformimino)-1-(5-phosphoribosyl)-imidazole-4-carboxamide. Phosphoribosyl-AMP + H2O <=> 5-(5-Phospho-D-ribosylaminoformimino)-1-(5-phosphoribosyl)-imidazole-4-carboxamide (R04037, EC 3.5.4.19). Catalysed by phosphoribosyl-AMP cyclohydrolase / phosphoribosyl-ATP pyrophosphohydrolase: hisIE.
4) 5-(5-Phospho-D-ribosylaminoformimino)-1-(5-phosphoribosyl)-imidazole-4-carboxamide <=> N-(5'-Phospho-D-1'-ribulosylformimino)-5-amino-1-(5''-phospho-D-ribosyl)-4-imidazolecarboxamide (R04640, EC 5.3.1.16). Catalysed by phosphoribosylformimino-5-aminoimidazole carboxamide ribotide isomerase: hisA (MUA21_10600).
5) N-(5'-Phospho-D-1'-ribulosylformimino)-5-amino-1-(5''-phospho-D-ribosyl)-4-imidazolecarboxamide => D-erythro-1-(Imidazol-4-yl)glycerol 3-phosphate. N-(5'-Phospho-D-1'-ribulosylformimino)-5-amino-1-(5''-phospho-D-ribosyl)-4-imidazolecarboxamide + L-Glutamine <=> D-erythro-1-(Imidazol-4-yl)glycerol 3-phosphate + 1-(5'-Phosphoribosyl)-5-amino-4-imidazolecarboxamide + L-Glutamate (R04558, EC 4.3.2.10). Catalysed by imidazole glycerol-phosphate synthase subunit HisF: hisF (MUA21_10605); imidazole glycerol-phosphate synthase subunit HisH: hisH (MUA21_10595).
6) D-erythro-1-(Imidazol-4-yl)glycerol 3-phosphate => 3-(Imidazol-4-yl)-2-oxopropyl phosphate. D-erythro-1-(Imidazol-4-yl)glycerol 3-phosphate <=> 3-(Imidazol-4-yl)-2-oxopropyl phosphate + H2O (R03457, EC 4.2.1.19). Catalysed by imidazoleglycerol-phosphate dehydratase: hisB (MUA21_10590).
7) 3-(Imidazol-4-yl)-2-oxopropyl phosphate <=> L-Histidinol phosphate. L-Histidinol phosphate + 2-Oxoglutarate <=> 3-(Imidazol-4-yl)-2-oxopropyl phosphate + L-Glutamate (R03243, EC 2.6.1.9). Catalysed by histidinol-phosphate aminotransferase: hisC (MUA21_02290), MUA21_10585.
8) L-Histidinol phosphate => L-Histidinol. Reaction R03013. No gene is listed for this step.
9) L-Histidinol => L-Histidinal. L-Histidinol + NAD+ <=> L-Histidinal + NADH + H+ (R03012, EC 1.1.1.23). Catalysed by histidinol dehydrogenase: hisD (MUA21_10580).
10) L-Histidinal => L-Histidine. L-Histidinal + H2O + NAD+ <=> L-Histidine + NADH + H+ (R01163, EC 1.1.1.23). Catalysed by histidinol dehydrogenase: hisD.

[Further reactions]
Imidazole-4-acetaldehyde => Imidazole-4-acetate. Imidazole-4-acetaldehyde + NAD+ + H2O <=> Imidazole-4-acetate + NADH + H+ (R04065, EC 1.2.1.3). Catalysed by aldehyde dehydrogenase (NAD+): MUA21_08865, MUA21_11800.

[Modules complete in this genome]
Histidine degradation, histidine => N-formiminoglutamate => glutamate (M00045)
